A KEGG organism pathway
Organism: Pullulanibacillus sp. KACC 23026 (Prokaryotes > Bacteria > Bacilli > Pullulanibacillus)
Derived from the reference map by orthology, which does not show that the pathway is active here.

## Genes
- secE (PU629_21840): preprotein translocase subunit SecE [K03073]
- secG (PU629_04555): preprotein translocase subunit SecG [K03075]
- secY (PU629_21665): preprotein translocase subunit SecY [K03076]
- yajC (PU629_06800): preprotein translocase subunit YajC [K03210]
- spoIIIJ (PU629_00025): YidC family membrane integrase SpoIIIJ [K03217]
- secA (PU629_04300): preprotein translocase subunit SecA [K03070; EC 7.4.2.8]
- ftsY (PU629_15830): signal recognition particle-docking protein FtsY [K03110]
- ffh (PU629_15820): signal recognition particle protein [K03106; EC 3.6.5.4]
- PU629_04945: twin-arginine translocase TatA/TatE family subunit [K03116]
- PU629_12010: twin-arginine translocase TatA/TatE family subunit [K03116]
- PU629_20780: twin-arginine translocase TatA/TatE family subunit [K03116]
- tatC (PU629_20775): twin-arginine translocase subunit TatC [K03118]

The pathway described above: Bacterial secretion system - Pullulanibacillus sp. KACC 23026
KEGG pathway puk03070
Class: Environmental Information Processing > Membrane transport
